# Predicted complex MYH1-MYH3-MYH4-MYL1
Organism: Homo sapiens
Complex Portal accession: CPX-21396

Components:
- MYL1 (Myosin light chain 1/3, skeletal muscle isoform, UniProt P05976)
- MYH3 (Myosin-3, UniProt P11055)
- MYH1 (Myosin-1, UniProt P12882)
- MYH4 (Myosin-4, UniProt Q9Y623)

hu.MAP: huMAP3_08441.1
Evidence: machine learning method evidence used in automatic assertion (ECO:0008004)